acyl-CoA hydrolysis

Organism: Triticum urartu
Source: WheataCyc enzyme list, placed on PMN pathways by enzyme name (computationally predicted pathway/genome database)

Steps:
1. a 2,3,4-saturated fatty acyl CoA + H2O => a 2,3,4-saturated fatty acid + coenzyme A + H+ (EC 3.1.2.20; THIOESTER-RXN; location: periplasm (sensu Gram-negative Bacteria), cytosol)
   enzyme: acyl-CoA thioesterase, encoded by TuG1812G0200004589.01, TuG1812G0400001372.01, TuG1812G0400001373.01, TuG1812G0500003352.01, TuG1812S0000512000.01, TuG1812S0002064800.01, TuG1812S0002065200.01, TuG1812G0300001850.01, TuG1812G0300001851.01, TuG1812G0500003965.01, TuG1812G0500000357.01, TuG1812G0100001125.01, TuG1812G0200003512.01, TuG1812G0200004484.01

Genes (14): TuG1812G0200004589.01, TuG1812G0400001372.01, TuG1812G0400001373.01, TuG1812G0500003352.01, TuG1812S0000512000.01, TuG1812S0002064800.01, TuG1812S0002065200.01, TuG1812G0300001850.01, TuG1812G0300001851.01, TuG1812G0500003965.01, TuG1812G0500000357.01, TuG1812G0100001125.01, TuG1812G0200003512.01, TuG1812G0200004484.01

Identifier: PWY-5148
Synonyms: acyl-CoA thioesterase pathway
Pathway class: Fatty Acid and Lipid Biosynthesis
Evidence in the reference record: experimental

Summary (from the reference record of this pathway):
Acyl-CoA thioesterase hydrolyzes fatty acyl-CoAs to free fatty acids. In eukaryotes, the enzyme activity has been detected in the cytosol, ER, mitochondrion and peroxisome. In prokaryotes, the enzymes activity is localized in the periplasm and cytosol. The physiological roles of acyl-CoA thioesterase remain unclear. Works in animal and yeast shed some preliminary clue about the involvement of the enzyme in fatty acid oxidation. ACH2 is the first cloned plant acyl-CoA thioesterase[PMID 14660652]. The gene is highly expressed in mature tissues rather than in germinating seedlings where fatty acid beta-oxidation predominantly occurs. It indicates the role of ACH2 is not linked to fatty acid oxidation.
